Glutathione metabolism in Paenibacillus wynnii

Class: Sulfur metabolism. Proteins placed by automatic annotation (unreviewed entries).

Member: glutathione gamma-glutamate hydrolase (EC 3.4.19.13); gamma-glutamyltransferase (EC 2.3.2.2). Genes: PWYN_05770 (A0A098MA37)
  an S-substituted glutathione + H2O = an S-substituted L-cysteinylglycine + L-glutamate [RHEA:59468]
  an N-terminal (5-L-glutamyl)-[peptide] + an alpha-amino acid = 5-L-glutamyl amino acid + an N-terminal L-alpha-aminoacyl-[peptide] [RHEA:23904]
  glutathione + H2O = L-cysteinylglycine + L-glutamate [RHEA:28807]
